N-acetylneuraminate degradation in Oceanobacillus bengalensis

Class: Amino-sugar metabolism. Proteins placed by automatic annotation (unreviewed entries).

Sub-pathway: D-fructose 6-phosphate from N-acetylneuraminate
Step 5 of 5: glucosamine-6-phosphate deaminase (EC 3.5.99.6). Genes: nagB (D8M05_09285, A0A494YZT7)
  alpha-D-glucosamine 6-phosphate + H2O = beta-D-fructose 6-phosphate + NH4(+) [RHEA:12172]
